A KEGG organism pathway
Organism: Paracoccus marcusii (Prokaryotes > Bacteria > Alphaproteobacteria > Paracoccus)
The steps and any description are KEGG's general ones. This genome's genes are matched to them by orthology.

Reaction sequence 1
Step 1: Tetrahydrofolate <=> 5,10-Methylenetetrahydrofolate. 5,10-Methylenetetrahydrofolate + Glycine + H2O <=> Tetrahydrofolate + L-Serine (R00945, EC 2.1.2.1). Catalysed by glycine hydroxymethyltransferase: glyA2 (CP157_01594).
Step 2: 5,10-Methylenetetrahydrofolate <=> 5,10-Methenyltetrahydrofolate. 5,10-Methylenetetrahydrofolate + NADP+ <=> 5,10-Methenyltetrahydrofolate + NADPH (R01220, EC 1.5.1.5). Catalysed by methylenetetrahydrofolate dehydrogenase (NADP+) / methenyltetrahydrofolate cyclohydrolase: folD (CP157_00599).
Step 3: 5,10-Methenyltetrahydrofolate <=> 10-Formyltetrahydrofolate. 5,10-Methenyltetrahydrofolate + H2O <=> 10-Formyltetrahydrofolate + H+ (R01655, EC 3.5.4.9). Catalysed by methylenetetrahydrofolate dehydrogenase (NADP+) / methenyltetrahydrofolate cyclohydrolase: folD.
Step 4: 10-Formyltetrahydrofolate <=> Tetrahydrofolate. Tetrahydrofolate + Formate + ATP <=> ADP + Orthophosphate + 10-Formyltetrahydrofolate (R00943, EC 6.3.4.3). Catalysed by formate--tetrahydrofolate ligase: fhs (CP157_01316).

Reaction sequence 2
Step 1: Choline => Betaine aldehyde. Choline + Acceptor <=> Betaine aldehyde + Reduced acceptor (R01025, EC 1.1.99.1). Catalysed by choline dehydrogenase: betA (CP157_01442).
Step 2: Betaine aldehyde => Betaine. Betaine aldehyde + NAD+ + H2O <=> Betaine + NADH + 2 H+ (R02565, EC 1.2.1.8). Catalysed by betaine-aldehyde dehydrogenase: betB_2 (CP157_01441). Alternatively: Betaine aldehyde + NADP+ + H2O <=> Betaine + NADPH + 2 H+ (R02566, EC 1.2.1.8). Catalysed by betaine-aldehyde dehydrogenase: betB_2.

Reaction sequence 3 (genes listed for only part of it)
Step 1: L-Methionine => S-Adenosyl-L-methionine. Orthophosphate + Diphosphate + S-Adenosyl-L-methionine <=> ATP + L-Methionine + H2O (R00177, EC 2.5.1.6). Catalysed by S-adenosylmethionine synthetase: metK (CP157_01644).
Step 2: S-Adenosyl-L-methionine => S-Adenosyl-L-homocysteine. S-Adenosyl-L-methionine + DNA cytosine <=> S-Adenosyl-L-homocysteine + 5-Methylcytosine in DNA (R04858, EC 2.1.1.37). Catalysed by DNA (cytosine-5)-methyltransferase 1: ydiP (CP157_01124).
Step 3: S-Adenosyl-L-homocysteine => L-Homocysteine. S-Adenosyl-L-homocysteine + H2O <=> Adenosine + L-Homocysteine (R00192, EC 3.13.2.1). Catalysed by adenosylhomocysteinase: ahcY (CP157_01645).
Step 4: L-Serine + L-Homocysteine => L-Cystathionine. Reaction R01290. No gene is listed for this step.

Further reactions
- N,N-Dimethylglycine => Sarcosine. N,N-Dimethylglycine + Tetrahydrofolate + Electron-transferring flavoprotein <=> Sarcosine + 5,10-Methylenetetrahydrofolate + Reduced electron-transferring flavoprotein (R01565, EC 1.5.8.4). Catalysed by dimethylglycine dehydrogenase: abo (CP157_00951).
- 5-Methyltetrahydrofolate <=> Tetrahydrofolate. 5-Methyltetrahydrofolate + L-Homocysteine <=> Tetrahydrofolate + L-Methionine (R00946, EC 2.1.1.13). Catalysed by 5-methyltetrahydrofolate--homocysteine methyltransferase: metH_1 (CP157_01443), metH_2 (CP157_01444), metH_3 (CP157_02602).
- Tetrahydrofolate <=> 5,10-Methylenetetrahydrofolate. [Protein]-S8-aminomethyldihydrolipoyllysine + Tetrahydrofolate <=> Dihydrolipoylprotein + 5,10-Methylenetetrahydrofolate + Ammonia (R04125, EC 2.1.2.10). Catalysed by glycine cleavage system T protein (aminomethyltransferase): gcvT (CP157_03077).
- 5,10-Methylenetetrahydrofolate <=> Tetrahydrofolate. 5,10-Methylenetetrahydrofolate + dUMP + NADPH + H+ <=> Tetrahydrofolate + dTMP + NADP+ (R06613, EC 2.1.1.148). Catalysed by thymidylate synthase (FAD): thyX (CP157_01337).
- 5,10-Methylenetetrahydrofolate => 5-Methyltetrahydrofolate. 5-Methyltetrahydrofolate + NAD+ <=> 5,10-Methylenetetrahydrofolate + NADH + H+ (R07168, EC 1.5.1.54). Catalysed by methylenetetrahydrofolate reductase (NADH): yitJ (CP157_00730), metF (CP157_02623).
- 5,10-Methenyltetrahydrofolate => Folinic acid. Folinic acid <=> 5,10-Methenyltetrahydrofolate + H2O (R02300, EC 2.1.2.10). Catalysed by glycine cleavage system T protein (aminomethyltransferase): gcvT.
- 5,10-Methenyltetrahydrofolate => Tetrahydrofolate. 5'-Phosphoribosylglycinamide + 5,10-Methenyltetrahydrofolate + H2O <=> 5'-Phosphoribosyl-N-formylglycinamide + Tetrahydrofolate (R04326, EC 2.1.2.2). Catalysed by phosphoribosylglycinamide formyltransferase 1: purN (CP157_01259).
- 10-Formyltetrahydrofolate => Tetrahydrofolate. 10-Formyltetrahydrofolate + H2O <=> Formate + Tetrahydrofolate (R00944, EC 3.5.1.10). Catalysed by formyltetrahydrofolate deformylase: purU (CP157_00575).
- 10-Formyltetrahydrofolate <=> Tetrahydrofolate. 10-Formyltetrahydrofolate + 5'-Phosphoribosylglycinamide <=> Tetrahydrofolate + 5'-Phosphoribosyl-N-formylglycinamide (R04325, EC 2.1.2.2). Catalysed by phosphoribosylglycinamide formyltransferase 1: purN.
- 10-Formyltetrahydrofolate <=> Tetrahydrofolate. 10-Formyltetrahydrofolate + 1-(5'-Phosphoribosyl)-5-amino-4-imidazolecarboxamide <=> Tetrahydrofolate + 1-(5'-Phosphoribosyl)-5-formamido-4-imidazolecarboxamide (R04560, EC 2.1.2.3). Catalysed by phosphoribosylaminoimidazolecarboxamide formyltransferase / IMP cyclohydrolase: purH (CP157_00231).

Other genes on the map
- gcvP (CP157_03079): glycine cleavage system P protein (glycine dehydrogenase) [K00281; EC 1.4.4.2]
- lpd (CP157_00988): Dihydrolipoyl dehydrogenase [K00382; EC 1.8.1.4]
- lpd3 (CP157_01950): Dihydrolipoyl dehydrogenase 3 [K00382; EC 1.8.1.4]
- pdhD (CP157_03407): Dihydrolipoyl dehydrogenase [K00382; EC 1.8.1.4]
- gcvH (CP157_03078): glycine cleavage system H protein [K02437]

The pathway described above: One carbon pool by folate - Paracoccus marcusii
KEGG pathway pmau00670
Class: Metabolism > Metabolism of cofactors and vitamins

Modules complete in this genome
- C1-unit interconversion, prokaryotes (M00140)
- Betaine biosynthesis, choline => betaine (M00555)
- Glycine cleavage system (M00621)
